Kennedy pathway from sphingolipids
Pan troglodytes pathway, WikiPathways WP3933
This pathway was inferred from Mus musculus pathway "Kennedy pathway", WP1771 revision 79806, with a 92.0% conversion rate.
Classified as: lipid metabolic pathway; CDP-choline pathway of phosphatidylcholine biosynthesis; phospholipid metabolic pathway

The CDP-choline pathway, first identified by Eugene Kennedy in 1956, is the predominant mechanism by which mammalian cells synthesize phosphatidylcholine (PC) for incorporation into membranes or lipid-derived signalling molecules. The CDP-choline pathway on the left-hand side represents one half of what is known as the Kennedy pathway. The other half on the right-hand side is the CDP-ethanolamine pathway which is responsible for the biosynthesis of the phospholipid product phosphatidylethanolamine (PE).
Source: Wikipedia.

Steps of the pathway (the order is not curated; it follows the arrows of the diagram):
1. Sphingolipid is converted to Ethanolamine (catalysed by SGPL1)
2. Ethanolamine + ADP is converted to O-Phosphoethanolamine + ATP (catalysed by (ETNK1, ETNK2))
3. O-Phosphoethanolamine + CTP is converted to CDP-Ethanolamine + PPi (catalysed by PCYT2)
4. CDP-Ethanolamine + AAG + DAG is converted to Phosphatidylethanolamine + CMP (catalysed by CEPT1)
5. Phosphatidylethanolamine + SAM is converted to Phosphatidylcholines + SAH (catalysed by PEMT; dashed line)
6. Phosphatidylethanolamine + L-Serine is converted to Phosphatidylserine + Ethanolamine (catalysed by PTDSS2)
7. Phosphatidylcholines + L-Serine is converted to Phosphatidylserine + Choline (catalysed by PTDSS1)
8. Phosphatidylserine is converted to Phosphatidylethanolamine (catalysed by PISD)
9. Choline + ADP is converted to Phosphocholine + ATP (catalysed by (CHKB, CHKA))
10. Phosphocholine + CTP is converted to CDP-choline + PPi (catalysed by CHPT1)
11. CDP-choline + AAG + DAG is converted to Phosphatidylcholines + CMP (catalysed by (PCYT1B, PCYT1A))

Gene products (14): PISD, CEPT1, PEMT, CHKB, SGPL1, PTDSS1, CHKA, PCYT1B, PCYT2, ETNK1, PCYT1A, ETNK2, CHPT1, PTDSS2

Small molecules: Ethanolamine (KEGG Compound C00189), SAM (KEGG Compound C00019), PPi (Wikidata Q290828), Phosphocholine (CHEBI:18132), Sphingolipid (CHEBI:26739), Phosphatidylserine (KEGG Compound C02737), Phosphatidylethanolamine (KEGG Compound C00350), SAH (KEGG Compound C00021), CMP (CHEBI:17361), ATP (CAS 1927-31-7), Phosphatidylcholines (Wikidata Q650187), L-Serine (KEGG Compound C00065), ADP (CAS 58-64-0), CDP-choline (KEGG Compound C00307), Choline (KEGG Compound C00114), O-Phosphoethanolamine (KEGG Compound C00346), AAG (CHEBI:73341), DAG (CHEBI:18035), CDP-Ethanolamine (KEGG Compound C00570), CTP (CAS 2056-98-6)

Notes on components:
- PPi: PPi=pyrophosphate
- DAG: DAG = diacylglycerol
References:
- Tavasoli M et al. (2020) Genetic Diseases of the Kennedy Pathway for Phospholipid Synthesis. J Biol Chem. PMID 33454021
- Gibellini F et al. (2010) The Kennedy pathway--De novo synthesis of phosphatidylethanolamine and phosphatidylcholine. IUBMB Life. PMID 20503434